L-isoleucine biosynthesis in Saezia sanguinis

Class: Amino-acid biosynthesis. Proteins placed by automatic annotation (unreviewed entries).

Sub-pathway: 2-oxobutanoate from L-threonine
Step 1 of 1: threonine ammonia-lyase (EC 4.3.1.19). Genes: ilvA (CUZ56_01677, A0A433SDS5)
  L-threonine = 2-oxobutanoate + NH4(+) [RHEA:22108]

Sub-pathway: L-isoleucine from 2-oxobutanoate
Step 1 of 4: acetolactate synthase (EC 2.2.1.6). Genes: ilvH (CUZ56_00114, A0A433SFU7), ilvI (CUZ56_00113, A0A433SFY1)
  2 pyruvate + H(+) = (2S)-2-acetolactate + CO2 [RHEA:25249]
Step 2 of 4: ketol-acid reductoisomerase (NADP(+)) (EC 1.1.1.86); ketol-acid reductoisomerase [NAD(P)(+)] (EC 1.1.1.383). Genes: ilvC (CUZ56_00115, A0A433SG02)
  (2R)-2,3-dihydroxy-3-methylbutanoate + NADP(+) = (2S)-2-acetolactate + NADPH + H(+) [RHEA:22068]
  (2R,3R)-2,3-dihydroxy-3-methylpentanoate + NADP(+) = (S)-2-ethyl-2-hydroxy-3-oxobutanoate + NADPH + H(+) [RHEA:13493]
Step 3 of 4: dihydroxy-acid dehydratase (EC 4.2.1.9). Genes: ilvD (CUZ56_00194, A0A433SG53)
  (2R)-2,3-dihydroxy-3-methylbutanoate = 3-methyl-2-oxobutanoate + H2O [RHEA:24809]
  (2R,3R)-2,3-dihydroxy-3-methylpentanoate = (S)-3-methyl-2-oxopentanoate + H2O [RHEA:27694]
Step 4 of 4: branched-chain-amino-acid transaminase (EC 2.6.1.42). Genes: ilvE (CUZ56_02792, A0A433SAD2)
  L-leucine + 2-oxoglutarate = 4-methyl-2-oxopentanoate + L-glutamate [RHEA:18321]
  L-valine + 2-oxoglutarate = 3-methyl-2-oxobutanoate + L-glutamate [RHEA:24813]
  L-isoleucine + 2-oxoglutarate = (S)-3-methyl-2-oxopentanoate + L-glutamate [RHEA:24801]
